Regulon: maker-scaffold01109-augustus-gene-0.18 targets (part 28 of 33)
Species: Castanea mollissima
Database: PlantRegMap

Genes with the motif in their promoter, continued:
maker-scaffold10077-snap-gene-0.8, maker-scaffold10080-augustus-gene-0.9, maker-scaffold10091-augustus-gene-0.5, maker-scaffold10095-augustus-gene-0.12, maker-scaffold10099-snap-gene-0.9, maker-scaffold10102-snap-gene-0.9, maker-scaffold10103-augustus-gene-0.9, maker-scaffold10104-augustus-gene-0.8, maker-scaffold10109-snap-gene-0.15, maker-scaffold10113-augustus-gene-0.5, maker-scaffold10115-augustus-gene-0.7, maker-scaffold10122-augustus-gene-0.2, maker-scaffold10136-augustus-gene-0.3, maker-scaffold10139-augustus-gene-0.7, maker-scaffold10140-augustus-gene-0.11, maker-scaffold10144-snap-gene-0.8, maker-scaffold10154-snap-gene-0.9, maker-scaffold10158-snap-gene-0.16, maker-scaffold10161-augustus-gene-0.10, maker-scaffold10162-snap-gene-0.14, maker-scaffold10170-snap-gene-0.6, maker-scaffold10181-snap-gene-0.11, maker-scaffold10184-snap-gene-0.10, maker-scaffold10187-snap-gene-0.9, maker-scaffold10196-augustus-gene-0.14,
maker-scaffold10197-snap-gene-0.10, maker-scaffold10200-snap-gene-0.5, maker-scaffold10206-snap-gene-0.7, maker-scaffold10207-augustus-gene-0.6, maker-scaffold10209-snap-gene-0.5, maker-scaffold10210-snap-gene-0.8, maker-scaffold10214-augustus-gene-0.5, maker-scaffold10216-augustus-gene-0.3, maker-scaffold10216-snap-gene-0.5, maker-scaffold10220-snap-gene-0.9, maker-scaffold10224-augustus-gene-0.8, maker-scaffold10229-snap-gene-0.9, maker-scaffold10232-augustus-gene-0.4, maker-scaffold10233-augustus-gene-0.8, maker-scaffold10241-snap-gene-0.15, maker-scaffold10248-snap-gene-0.5, maker-scaffold10252-augustus-gene-0.5, maker-scaffold10257-snap-gene-0.7, maker-scaffold10259-augustus-gene-0.8, maker-scaffold10268-augustus-gene-0.7, maker-scaffold10273-snap-gene-0.8, maker-scaffold10279-augustus-gene-0.4, maker-scaffold10289-snap-gene-0.8, maker-scaffold10290-snap-gene-0.10, maker-scaffold10290-snap-gene-0.9,
maker-scaffold10300-snap-gene-0.7, maker-scaffold10301-snap-gene-0.7, maker-scaffold10303-snap-gene-0.12, maker-scaffold10305-augustus-gene-0.10, maker-scaffold10308-augustus-gene-0.4, maker-scaffold10308-augustus-gene-0.5, maker-scaffold10313-augustus-gene-0.4, maker-scaffold10314-snap-gene-0.14, maker-scaffold10316-augustus-gene-0.2, maker-scaffold10319-snap-gene-0.12, maker-scaffold10324-augustus-gene-0.6, maker-scaffold10325-augustus-gene-0.4, maker-scaffold10327-snap-gene-0.10, maker-scaffold10336-snap-gene-0.14, maker-scaffold10344-augustus-gene-0.7, maker-scaffold10344-snap-gene-0.10, maker-scaffold10346-augustus-gene-0.9, maker-scaffold10351-augustus-gene-0.13, maker-scaffold10358-augustus-gene-0.8, maker-scaffold10360-snap-gene-0.13, maker-scaffold10367-augustus-gene-0.7, maker-scaffold10377-augustus-gene-0.11, maker-scaffold10377-augustus-gene-0.9, maker-scaffold10389-snap-gene-0.9, maker-scaffold10404-augustus-gene-0.3,
maker-scaffold10407-snap-gene-0.10, maker-scaffold10412-snap-gene-0.7, maker-scaffold10417-snap-gene-0.8, maker-scaffold10418-augustus-gene-0.4, maker-scaffold10420-snap-gene-0.7, maker-scaffold10423-snap-gene-0.7, maker-scaffold10425-snap-gene-0.9, maker-scaffold10426-augustus-gene-0.7, maker-scaffold10426-snap-gene-0.8, maker-scaffold10429-augustus-gene-0.7, maker-scaffold10433-snap-gene-0.9, maker-scaffold10436-snap-gene-0.8, maker-scaffold10447-augustus-gene-0.11, maker-scaffold10447-snap-gene-0.12, maker-scaffold10448-augustus-gene-0.6, maker-scaffold10456-augustus-gene-0.11, maker-scaffold10456-augustus-gene-0.12, maker-scaffold10460-snap-gene-0.13, maker-scaffold10472-augustus-gene-0.6, maker-scaffold10475-augustus-gene-0.3, maker-scaffold10476-snap-gene-0.8, maker-scaffold10493-augustus-gene-0.9, maker-scaffold10496-augustus-gene-0.5, maker-scaffold10502-snap-gene-0.11, maker-scaffold10504-snap-gene-0.8,
maker-scaffold10507-augustus-gene-0.7, maker-scaffold10511-augustus-gene-0.7, maker-scaffold10513-augustus-gene-0.11, maker-scaffold10518-augustus-gene-0.11, maker-scaffold10521-augustus-gene-0.8, maker-scaffold10525-augustus-gene-0.11, maker-scaffold10530-snap-gene-0.6, maker-scaffold10535-snap-gene-0.23, maker-scaffold10539-snap-gene-0.6, maker-scaffold10543-augustus-gene-0.9, maker-scaffold10544-augustus-gene-0.3, maker-scaffold10550-snap-gene-0.7, maker-scaffold10558-augustus-gene-0.7, maker-scaffold10561-augustus-gene-0.11, maker-scaffold10562-snap-gene-0.4, maker-scaffold10569-augustus-gene-0.6, maker-scaffold10569-snap-gene-0.8, maker-scaffold10579-augustus-gene-0.4, maker-scaffold10580-augustus-gene-0.8, maker-scaffold10580-snap-gene-0.12, maker-scaffold10580-snap-gene-0.13, maker-scaffold10585-snap-gene-0.8, maker-scaffold10591-augustus-gene-0.10, maker-scaffold10591-augustus-gene-0.8, maker-scaffold10593-augustus-gene-0.8,
maker-scaffold10596-snap-gene-0.8, maker-scaffold10602-augustus-gene-0.9, maker-scaffold10603-snap-gene-0.10, maker-scaffold10617-augustus-gene-0.7, maker-scaffold10617-snap-gene-0.8, maker-scaffold10619-snap-gene-0.11, maker-scaffold10620-snap-gene-0.5, maker-scaffold10626-augustus-gene-0.2, maker-scaffold10628-snap-gene-0.6, maker-scaffold10629-augustus-gene-0.8, maker-scaffold10632-augustus-gene-0.5, maker-scaffold10633-augustus-gene-0.4, maker-scaffold10634-augustus-gene-0.7, maker-scaffold10638-augustus-gene-0.10, maker-scaffold10639-augustus-gene-0.8, maker-scaffold10639-snap-gene-0.12, maker-scaffold10640-snap-gene-0.16, maker-scaffold10644-augustus-gene-0.7, maker-scaffold10650-augustus-gene-0.6, maker-scaffold10653-snap-gene-0.14, maker-scaffold10660-snap-gene-0.19, maker-scaffold10662-snap-gene-0.12, maker-scaffold10663-snap-gene-0.14, maker-scaffold10671-augustus-gene-0.5, maker-scaffold10673-augustus-gene-0.10,
maker-scaffold10673-augustus-gene-0.11, maker-scaffold10675-augustus-gene-0.6, maker-scaffold10680-snap-gene-0.7, maker-scaffold10681-augustus-gene-0.8, maker-scaffold10686-snap-gene-0.10, maker-scaffold10689-augustus-gene-0.6, maker-scaffold10689-snap-gene-0.7, maker-scaffold10690-augustus-gene-0.9, maker-scaffold10692-snap-gene-0.12, maker-scaffold10697-snap-gene-0.6, maker-scaffold10698-augustus-gene-0.2, maker-scaffold10700-augustus-gene-0.4, maker-scaffold10703-augustus-gene-0.3, maker-scaffold10708-augustus-gene-0.13, maker-scaffold10709-augustus-gene-0.11, maker-scaffold10712-augustus-gene-0.5, maker-scaffold10716-augustus-gene-0.6, maker-scaffold10721-snap-gene-0.12, maker-scaffold10721-snap-gene-0.13, maker-scaffold10728-snap-gene-0.5, maker-scaffold10731-augustus-gene-0.10, maker-scaffold10731-augustus-gene-0.8, maker-scaffold10731-augustus-gene-0.9, maker-scaffold10733-snap-gene-0.4, maker-scaffold10735-augustus-gene-0.8,
maker-scaffold10745-snap-gene-0.10, maker-scaffold10749-augustus-gene-0.5, maker-scaffold10771-augustus-gene-0.7, maker-scaffold10774-augustus-gene-0.7, maker-scaffold10775-snap-gene-0.10, maker-scaffold10775-snap-gene-0.11, maker-scaffold10779-snap-gene-0.7, maker-scaffold10785-snap-gene-0.10, maker-scaffold10787-snap-gene-0.7, maker-scaffold10793-augustus-gene-0.8, maker-scaffold10793-snap-gene-0.9, maker-scaffold10794-augustus-gene-0.2, maker-scaffold10794-augustus-gene-0.3, maker-scaffold10797-snap-gene-0.5, maker-scaffold10798-snap-gene-0.0, maker-scaffold10799-augustus-gene-0.9, maker-scaffold10801-snap-gene-0.8, maker-scaffold10802-augustus-gene-0.8, maker-scaffold10810-augustus-gene-0.7, maker-scaffold10819-augustus-gene-0.12, maker-scaffold10820-augustus-gene-0.6, maker-scaffold10824-augustus-gene-0.13, maker-scaffold10828-snap-gene-0.12, maker-scaffold10831-augustus-gene-0.6, maker-scaffold10831-snap-gene-0.9,
maker-scaffold10835-augustus-gene-0.10, maker-scaffold10840-augustus-gene-0.9, maker-scaffold10841-snap-gene-0.5, maker-scaffold10852-snap-gene-0.12, maker-scaffold10855-snap-gene-0.11, maker-scaffold10856-augustus-gene-0.11, maker-scaffold10858-augustus-gene-0.3, maker-scaffold10872-snap-gene-0.10, maker-scaffold10874-augustus-gene-0.6, maker-scaffold10877-augustus-gene-0.2, maker-scaffold10879-augustus-gene-0.9, maker-scaffold10882-augustus-gene-0.4, maker-scaffold10895-augustus-gene-0.2, maker-scaffold10897-augustus-gene-0.10, maker-scaffold10897-snap-gene-0.13, maker-scaffold10910-augustus-gene-0.4, maker-scaffold10920-augustus-gene-0.9, maker-scaffold10925-augustus-gene-0.5, maker-scaffold10929-augustus-gene-0.9, maker-scaffold10930-snap-gene-0.13, maker-scaffold10931-augustus-gene-0.6, maker-scaffold10934-snap-gene-0.11, maker-scaffold10935-augustus-gene-0.8, maker-scaffold10972-snap-gene-0.6, maker-scaffold10973-snap-gene-0.10,
maker-scaffold10974-augustus-gene-0.6, maker-scaffold10976-snap-gene-0.3, maker-scaffold10981-snap-gene-0.11, maker-scaffold10983-snap-gene-0.7, maker-scaffold10986-snap-gene-0.12, maker-scaffold10988-augustus-gene-0.9, maker-scaffold10988-snap-gene-0.10, maker-scaffold10989-snap-gene-0.5, maker-scaffold11000-augustus-gene-0.10, maker-scaffold11000-snap-gene-0.12, maker-scaffold11002-snap-gene-0.9, maker-scaffold11003-snap-gene-0.4, maker-scaffold11004-snap-gene-0.6, maker-scaffold11006-snap-gene-0.10, maker-scaffold11006-snap-gene-0.9, maker-scaffold11010-augustus-gene-0.9, maker-scaffold11012-augustus-gene-0.4, maker-scaffold11013-snap-gene-0.5, maker-scaffold11014-snap-gene-0.12, maker-scaffold11014-snap-gene-0.13, maker-scaffold11023-augustus-gene-0.8, maker-scaffold11027-augustus-gene-0.6, maker-scaffold11028-augustus-gene-0.4, maker-scaffold11028-augustus-gene-0.5, maker-scaffold11032-augustus-gene-0.3,
maker-scaffold11043-snap-gene-0.6, maker-scaffold11048-snap-gene-0.5, maker-scaffold11049-snap-gene-0.7, maker-scaffold11052-snap-gene-0.11, maker-scaffold11056-augustus-gene-0.12, maker-scaffold11057-snap-gene-0.9, maker-scaffold11070-snap-gene-0.9, maker-scaffold11072-snap-gene-0.8, maker-scaffold11077-snap-gene-0.4, maker-scaffold11088-snap-gene-0.7, maker-scaffold11100-augustus-gene-0.10, maker-scaffold11100-augustus-gene-0.9, maker-scaffold11102-augustus-gene-0.7, maker-scaffold11113-snap-gene-0.7, maker-scaffold11115-snap-gene-0.8, maker-scaffold11116-augustus-gene-0.5, maker-scaffold11117-snap-gene-0.6, maker-scaffold11124-snap-gene-0.11, maker-scaffold11125-augustus-gene-0.7, maker-scaffold11126-snap-gene-0.5, maker-scaffold11132-augustus-gene-0.11, maker-scaffold11142-augustus-gene-0.11, maker-scaffold11142-augustus-gene-0.12, maker-scaffold11144-augustus-gene-0.8, maker-scaffold11145-augustus-gene-0.6,
maker-scaffold11149-snap-gene-0.8, maker-scaffold11152-augustus-gene-0.11, maker-scaffold11154-augustus-gene-0.4, maker-scaffold11173-augustus-gene-0.6, maker-scaffold11173-snap-gene-0.7, maker-scaffold11189-snap-gene-0.14, maker-scaffold11197-augustus-gene-0.12, maker-scaffold11200-augustus-gene-0.7, maker-scaffold11200-augustus-gene-0.8, maker-scaffold11201-augustus-gene-0.3, maker-scaffold11202-augustus-gene-0.5, maker-scaffold11217-snap-gene-0.11, maker-scaffold11220-snap-gene-0.4, maker-scaffold11223-augustus-gene-0.8, maker-scaffold11225-snap-gene-0.7, maker-scaffold11229-augustus-gene-0.6, maker-scaffold11231-snap-gene-0.2, maker-scaffold11233-snap-gene-0.10, maker-scaffold11236-snap-gene-0.10, maker-scaffold11243-augustus-gene-0.4, maker-scaffold11247-augustus-gene-0.5, maker-scaffold11256-augustus-gene-0.4, maker-scaffold11263-augustus-gene-0.3, maker-scaffold11263-snap-gene-0.4, maker-scaffold11264-snap-gene-0.6,
maker-scaffold11264-snap-gene-0.7, maker-scaffold11271-snap-gene-0.24, maker-scaffold11272-snap-gene-0.6, maker-scaffold11273-snap-gene-0.7, maker-scaffold11277-augustus-gene-0.5, maker-scaffold11278-snap-gene-0.7, maker-scaffold11280-augustus-gene-0.4, maker-scaffold11281-augustus-gene-0.8, maker-scaffold11282-snap-gene-0.5, maker-scaffold11283-augustus-gene-0.9, maker-scaffold11283-snap-gene-0.13, maker-scaffold11285-snap-gene-0.6, maker-scaffold11293-augustus-gene-0.6, maker-scaffold11296-augustus-gene-0.9, maker-scaffold11299-augustus-gene-0.4, maker-scaffold11313-snap-gene-0.5, maker-scaffold11314-augustus-gene-0.5, maker-scaffold11317-snap-gene-0.12, maker-scaffold11321-snap-gene-0.6, maker-scaffold11324-snap-gene-0.10, maker-scaffold11324-snap-gene-0.9, maker-scaffold11326-snap-gene-0.7, maker-scaffold11335-snap-gene-0.11, maker-scaffold11336-augustus-gene-0.6, maker-scaffold11338-snap-gene-0.18,
maker-scaffold11345-snap-gene-0.10, maker-scaffold11347-augustus-gene-0.10, maker-scaffold11357-augustus-gene-0.6, maker-scaffold11358-snap-gene-0.9, maker-scaffold11363-augustus-gene-0.10, maker-scaffold11365-augustus-gene-0.5, maker-scaffold11369-augustus-gene-0.2, maker-scaffold11370-augustus-gene-0.10, maker-scaffold11370-augustus-gene-0.9, maker-scaffold11380-snap-gene-0.9, maker-scaffold11383-augustus-gene-0.4, maker-scaffold11391-snap-gene-0.7, maker-scaffold11403-augustus-gene-0.8, maker-scaffold11410-augustus-gene-0.5, maker-scaffold11411-augustus-gene-0.3, maker-scaffold11418-augustus-gene-0.6, maker-scaffold11421-augustus-gene-0.7, maker-scaffold11423-snap-gene-0.14, maker-scaffold11424-augustus-gene-0.8, maker-scaffold11431-snap-gene-0.10, maker-scaffold11434-augustus-gene-0.4, maker-scaffold11438-augustus-gene-0.4, maker-scaffold11447-augustus-gene-0.9, maker-scaffold11450-snap-gene-0.5, maker-scaffold11452-snap-gene-0.10,
maker-scaffold11453-augustus-gene-0.9, maker-scaffold11455-snap-gene-0.3, maker-scaffold11457-snap-gene-0.9, maker-scaffold11462-snap-gene-0.14, maker-scaffold11465-augustus-gene-0.12, maker-scaffold11466-snap-gene-0.6, maker-scaffold11467-snap-gene-0.4, maker-scaffold11475-snap-gene-0.10, maker-scaffold11477-snap-gene-0.10, maker-scaffold11477-snap-gene-0.9, maker-scaffold11487-augustus-gene-0.11, maker-scaffold11497-augustus-gene-0.7, maker-scaffold11511-snap-gene-0.6, maker-scaffold11512-augustus-gene-0.5, maker-scaffold11515-snap-gene-0.4, maker-scaffold11517-augustus-gene-0.10, maker-scaffold11517-augustus-gene-0.9, maker-scaffold11520-snap-gene-0.8, maker-scaffold11527-augustus-gene-0.6, maker-scaffold11527-snap-gene-0.7, maker-scaffold11542-snap-gene-0.8, maker-scaffold11553-augustus-gene-0.6, maker-scaffold11554-augustus-gene-0.5, maker-scaffold11556-augustus-gene-0.5, maker-scaffold11556-augustus-gene-0.6,
maker-scaffold11570-augustus-gene-0.6, maker-scaffold11583-augustus-gene-0.6, maker-scaffold11589-augustus-gene-0.8, maker-scaffold11591-augustus-gene-0.11, maker-scaffold11599-snap-gene-0.10, maker-scaffold11604-snap-gene-0.7, maker-scaffold11605-snap-gene-0.13, maker-scaffold11610-snap-gene-0.7, maker-scaffold11621-augustus-gene-0.4, maker-scaffold11629-snap-gene-0.8, maker-scaffold11638-snap-gene-0.5, maker-scaffold11639-snap-gene-0.11, maker-scaffold11641-snap-gene-0.8, maker-scaffold11641-snap-gene-0.9, maker-scaffold11642-snap-gene-0.7, maker-scaffold11644-augustus-gene-0.7, maker-scaffold11644-snap-gene-0.8, maker-scaffold11646-augustus-gene-0.5, maker-scaffold11647-augustus-gene-0.5, maker-scaffold11651-snap-gene-0.9, maker-scaffold11652-augustus-gene-0.3, maker-scaffold11656-augustus-gene-0.8, maker-scaffold11657-augustus-gene-0.6, maker-scaffold11662-snap-gene-0.4, maker-scaffold11663-snap-gene-0.14,
maker-scaffold11668-augustus-gene-0.7, maker-scaffold11670-snap-gene-0.5, maker-scaffold11671-snap-gene-0.4, maker-scaffold11676-snap-gene-0.6, maker-scaffold11682-augustus-gene-0.11, maker-scaffold11684-snap-gene-0.7, maker-scaffold11696-snap-gene-0.4, maker-scaffold11697-snap-gene-0.8, maker-scaffold11698-augustus-gene-0.9, maker-scaffold11698-snap-gene-0.14, maker-scaffold11700-augustus-gene-0.4, maker-scaffold11706-augustus-gene-0.4, maker-scaffold11711-snap-gene-0.9, maker-scaffold11713-augustus-gene-0.12, maker-scaffold11714-augustus-gene-0.5, maker-scaffold11716-augustus-gene-0.7, maker-scaffold11717-augustus-gene-0.6, maker-scaffold11718-snap-gene-0.7, maker-scaffold11720-augustus-gene-0.4, maker-scaffold11722-augustus-gene-0.7, maker-scaffold11740-augustus-gene-0.6, maker-scaffold11740-snap-gene-0.9, maker-scaffold11743-snap-gene-0.14, maker-scaffold11745-augustus-gene-0.3, maker-scaffold11745-snap-gene-0.4,
maker-scaffold11746-augustus-gene-0.6, maker-scaffold11753-augustus-gene-0.10, maker-scaffold11758-augustus-gene-0.2, maker-scaffold11765-augustus-gene-0.6, maker-scaffold11772-snap-gene-0.9, maker-scaffold11774-augustus-gene-0.5, maker-scaffold11775-augustus-gene-0.2, maker-scaffold11777-augustus-gene-0.6, maker-scaffold11779-augustus-gene-0.3, maker-scaffold11781-snap-gene-0.10, maker-scaffold11782-augustus-gene-0.3, maker-scaffold11783-snap-gene-0.6, maker-scaffold11784-snap-gene-0.7, maker-scaffold11792-snap-gene-0.9, maker-scaffold11798-snap-gene-0.8, maker-scaffold11801-snap-gene-0.10, maker-scaffold11803-augustus-gene-0.7, maker-scaffold11807-augustus-gene-0.9, maker-scaffold11808-snap-gene-0.11, maker-scaffold11816-augustus-gene-0.6, maker-scaffold11820-augustus-gene-0.10, maker-scaffold11820-snap-gene-0.11, maker-scaffold11821-snap-gene-0.1, maker-scaffold11826-augustus-gene-0.3, maker-scaffold11836-augustus-gene-0.3,
maker-scaffold11840-snap-gene-0.12, maker-scaffold11859-augustus-gene-0.7, maker-scaffold11861-snap-gene-0.6, maker-scaffold11863-snap-gene-0.6, maker-scaffold11868-augustus-gene-0.5, maker-scaffold11872-augustus-gene-0.6, maker-scaffold11878-snap-gene-0.3, maker-scaffold11882-augustus-gene-0.8, maker-scaffold11883-augustus-gene-0.10, maker-scaffold11889-augustus-gene-0.12, maker-scaffold11891-augustus-gene-0.5, maker-scaffold11897-augustus-gene-0.7, maker-scaffold11897-augustus-gene-0.8, maker-scaffold11897-augustus-gene-0.9, maker-scaffold11900-snap-gene-0.5, maker-scaffold11900-snap-gene-0.8, maker-scaffold11905-snap-gene-0.7, maker-scaffold11910-augustus-gene-0.12, maker-scaffold11910-augustus-gene-0.13, maker-scaffold11912-augustus-gene-0.10, maker-scaffold11921-snap-gene-0.10, maker-scaffold11923-snap-gene-0.7, maker-scaffold11925-augustus-gene-0.3, maker-scaffold11928-augustus-gene-0.6, maker-scaffold11940-snap-gene-0.6,
maker-scaffold11941-snap-gene-0.5, maker-scaffold11944-snap-gene-0.5, maker-scaffold11945-snap-gene-0.8, maker-scaffold11948-augustus-gene-0.6, maker-scaffold11948-snap-gene-0.9, maker-scaffold11949-snap-gene-0.5, maker-scaffold11950-snap-gene-0.10, maker-scaffold11954-snap-gene-0.10, maker-scaffold11958-snap-gene-0.6, maker-scaffold11961-snap-gene-0.10, maker-scaffold11961-snap-gene-0.11, maker-scaffold11966-snap-gene-0.5, maker-scaffold11977-snap-gene-0.9, maker-scaffold11978-snap-gene-0.7, maker-scaffold11979-augustus-gene-0.7, maker-scaffold11986-augustus-gene-0.9, maker-scaffold11989-augustus-gene-0.6, maker-scaffold11998-augustus-gene-0.6, maker-scaffold11999-snap-gene-0.6, maker-scaffold12001-augustus-gene-0.18, maker-scaffold12012-augustus-gene-0.6, maker-scaffold12013-snap-gene-0.8, maker-scaffold12016-snap-gene-0.6, maker-scaffold12018-augustus-gene-0.7, maker-scaffold12028-snap-gene-0.4,
maker-scaffold12031-snap-gene-0.8, maker-scaffold12038-augustus-gene-0.8, maker-scaffold12039-augustus-gene-0.8, maker-scaffold12040-snap-gene-0.9, maker-scaffold12041-augustus-gene-0.11, maker-scaffold12045-snap-gene-0.14, maker-scaffold12052-augustus-gene-0.5, maker-scaffold12053-augustus-gene-0.8, maker-scaffold12058-snap-gene-0.9, maker-scaffold12065-snap-gene-0.6, maker-scaffold12067-augustus-gene-0.5, maker-scaffold12070-augustus-gene-0.9, maker-scaffold12071-augustus-gene-0.9, maker-scaffold12072-augustus-gene-0.6, maker-scaffold12075-snap-gene-0.4, maker-scaffold12079-snap-gene-0.14, maker-scaffold12087-augustus-gene-0.4, maker-scaffold12090-augustus-gene-0.4, maker-scaffold12093-snap-gene-0.7, maker-scaffold12104-snap-gene-0.3, maker-scaffold12115-snap-gene-0.6, maker-scaffold12119-augustus-gene-0.4, maker-scaffold12123-snap-gene-0.8, maker-scaffold12124-snap-gene-0.4, maker-scaffold12127-snap-gene-0.9,
maker-scaffold12133-snap-gene-0.4, maker-scaffold12134-augustus-gene-0.3, maker-scaffold12135-snap-gene-0.4, maker-scaffold12139-augustus-gene-0.5, maker-scaffold12139-snap-gene-0.6, maker-scaffold12145-snap-gene-0.11, maker-scaffold12146-augustus-gene-0.4, maker-scaffold12150-snap-gene-0.9, maker-scaffold12151-augustus-gene-0.2, maker-scaffold12160-augustus-gene-0.5, maker-scaffold12161-augustus-gene-0.3, maker-scaffold12163-snap-gene-0.5, maker-scaffold12171-augustus-gene-0.5, maker-scaffold12172-augustus-gene-0.7, maker-scaffold12179-augustus-gene-0.4, maker-scaffold12180-snap-gene-0.7, maker-scaffold12182-snap-gene-0.7, maker-scaffold12183-augustus-gene-0.5, maker-scaffold12191-snap-gene-0.5, maker-scaffold12193-augustus-gene-0.5, maker-scaffold12197-augustus-gene-0.5, maker-scaffold12201-snap-gene-0.4, maker-scaffold12202-augustus-gene-0.6, maker-scaffold12205-snap-gene-0.7, maker-scaffold12206-augustus-gene-0.5,
maker-scaffold12206-augustus-gene-0.6, maker-scaffold12208-augustus-gene-0.8, maker-scaffold12210-snap-gene-0.5, maker-scaffold12214-augustus-gene-0.5, maker-scaffold12217-augustus-gene-0.11, maker-scaffold12220-augustus-gene-0.6, maker-scaffold12222-snap-gene-0.5, maker-scaffold12226-augustus-gene-0.8, maker-scaffold12227-augustus-gene-0.9, maker-scaffold12229-augustus-gene-0.6, maker-scaffold12240-snap-gene-0.5, maker-scaffold12242-snap-gene-0.7, maker-scaffold12244-augustus-gene-0.7, maker-scaffold12247-augustus-gene-0.4, maker-scaffold12250-augustus-gene-0.10, maker-scaffold12252-snap-gene-0.11, maker-scaffold12260-augustus-gene-0.4, maker-scaffold12262-augustus-gene-0.8, maker-scaffold12269-augustus-gene-0.8, maker-scaffold12275-snap-gene-0.6, maker-scaffold12276-snap-gene-0.6, maker-scaffold12278-snap-gene-0.4, maker-scaffold12281-augustus-gene-0.8, maker-scaffold12282-snap-gene-0.11, maker-scaffold12283-augustus-gene-0.4,
maker-scaffold12285-augustus-gene-0.2, maker-scaffold12290-augustus-gene-0.8, maker-scaffold12295-snap-gene-0.9, maker-scaffold12297-snap-gene-0.7, maker-scaffold12299-augustus-gene-0.7, maker-scaffold12304-snap-gene-0.13, maker-scaffold12305-snap-gene-0.9, maker-scaffold12312-snap-gene-0.8, maker-scaffold12323-augustus-gene-0.7, maker-scaffold12328-augustus-gene-0.5, maker-scaffold12336-augustus-gene-0.8, maker-scaffold12340-snap-gene-0.4, maker-scaffold12345-snap-gene-0.7, maker-scaffold12346-snap-gene-0.8, maker-scaffold12356-snap-gene-0.3, maker-scaffold12360-augustus-gene-0.13, maker-scaffold12363-augustus-gene-0.4, maker-scaffold12377-augustus-gene-0.13, maker-scaffold12378-augustus-gene-0.3, maker-scaffold12382-augustus-gene-0.4, maker-scaffold12387-snap-gene-0.6, maker-scaffold12392-snap-gene-0.7, maker-scaffold12403-augustus-gene-0.6, maker-scaffold12411-augustus-gene-0.4, maker-scaffold12413-snap-gene-0.6,
maker-scaffold12416-snap-gene-0.10, maker-scaffold12417-snap-gene-0.8, maker-scaffold12419-augustus-gene-0.11, maker-scaffold12421-snap-gene-0.4, maker-scaffold12434-snap-gene-0.9, maker-scaffold12436-augustus-gene-0.5, maker-scaffold12438-augustus-gene-0.6, maker-scaffold12440-augustus-gene-0.9, maker-scaffold12452-snap-gene-0.8, maker-scaffold12454-augustus-gene-0.10, maker-scaffold12459-augustus-gene-0.5, maker-scaffold12465-snap-gene-0.6, maker-scaffold12466-snap-gene-0.4, maker-scaffold12470-augustus-gene-0.6, maker-scaffold12479-augustus-gene-0.1, maker-scaffold12485-augustus-gene-0.4, maker-scaffold12486-augustus-gene-0.3, maker-scaffold12492-snap-gene-0.6, maker-scaffold12494-snap-gene-0.11, maker-scaffold12496-snap-gene-0.5, maker-scaffold12499-augustus-gene-0.12, maker-scaffold12503-augustus-gene-0.3, maker-scaffold12508-snap-gene-0.8, maker-scaffold12512-augustus-gene-0.9, maker-scaffold12513-augustus-gene-0.6,
maker-scaffold12514-snap-gene-0.12, maker-scaffold12516-augustus-gene-0.2, maker-scaffold12517-augustus-gene-0.5, maker-scaffold12519-augustus-gene-0.10, maker-scaffold12528-snap-gene-0.10, maker-scaffold12532-augustus-gene-0.3, maker-scaffold12535-augustus-gene-0.7, maker-scaffold12535-snap-gene-0.10, maker-scaffold12540-snap-gene-0.11, maker-scaffold12543-snap-gene-0.4, maker-scaffold12544-augustus-gene-0.6, maker-scaffold12546-augustus-gene-0.10, maker-scaffold12551-snap-gene-0.6, maker-scaffold12561-snap-gene-0.6, maker-scaffold12566-snap-gene-0.9, maker-scaffold12567-snap-gene-0.5, maker-scaffold12574-snap-gene-0.6, maker-scaffold12576-augustus-gene-0.6, maker-scaffold12582-augustus-gene-0.3, maker-scaffold12592-augustus-gene-0.6, maker-scaffold12592-snap-gene-0.9, maker-scaffold12597-snap-gene-0.8, maker-scaffold12600-augustus-gene-0.6, maker-scaffold12610-augustus-gene-0.8, maker-scaffold12613-augustus-gene-0.9,
maker-scaffold12621-snap-gene-0.8, maker-scaffold12622-snap-gene-0.6, maker-scaffold12625-augustus-gene-0.12, maker-scaffold12627-augustus-gene-0.4, maker-scaffold12629-augustus-gene-0.4, maker-scaffold12629-snap-gene-0.6, maker-scaffold12633-augustus-gene-0.8, maker-scaffold12634-snap-gene-0.6, maker-scaffold12637-snap-gene-0.11, maker-scaffold12638-augustus-gene-0.7, maker-scaffold12642-snap-gene-0.6, maker-scaffold12645-snap-gene-0.5, maker-scaffold12651-augustus-gene-0.11, maker-scaffold12659-augustus-gene-0.9, maker-scaffold12660-snap-gene-0.5, maker-scaffold12667-snap-gene-0.4, maker-scaffold12675-augustus-gene-0.4, maker-scaffold12678-snap-gene-0.9, maker-scaffold12689-snap-gene-0.6, maker-scaffold12693-snap-gene-0.7, maker-scaffold12713-snap-gene-0.8, maker-scaffold12718-augustus-gene-0.5, maker-scaffold12718-augustus-gene-0.6, maker-scaffold12730-snap-gene-0.11, maker-scaffold12732-snap-gene-0.5,
maker-scaffold12740-augustus-gene-0.6, maker-scaffold12741-augustus-gene-0.8, maker-scaffold12744-snap-gene-0.7, maker-scaffold12746-snap-gene-0.9, maker-scaffold12759-augustus-gene-0.3, maker-scaffold12763-augustus-gene-0.5, maker-scaffold12765-augustus-gene-0.11, maker-scaffold12770-snap-gene-0.7, maker-scaffold12776-snap-gene-0.9, maker-scaffold12786-snap-gene-0.2, maker-scaffold12794-snap-gene-0.7, maker-scaffold12804-augustus-gene-0.6, maker-scaffold12804-snap-gene-0.9, maker-scaffold12805-augustus-gene-0.4, maker-scaffold12808-snap-gene-0.8, maker-scaffold12809-augustus-gene-0.6, maker-scaffold12811-augustus-gene-0.4, maker-scaffold12814-snap-gene-0.6, maker-scaffold12819-augustus-gene-0.13, maker-scaffold12823-snap-gene-0.9, maker-scaffold12825-snap-gene-0.11, maker-scaffold12833-snap-gene-0.4, maker-scaffold12837-augustus-gene-0.5, maker-scaffold12842-augustus-gene-0.6, maker-scaffold12846-snap-gene-0.6
